A KEGG organism pathway
Organism: Halopseudomonas phragmitis (Prokaryotes > Bacteria > other Gammaproteobacteria > Halopseudomonas)
Genes are placed on KEGG's reference pathway by orthology. The organism may not use every step.
Only part of this genome's gene assignments is listed here.

Reactions
* Pyruvate => (S)-2-Acetolactate. (S)-2-Acetolactate + CO2 <=> 2 Pyruvate (R00226, EC 2.2.1.6). Catalysed by acetolactate synthase I/II/III large subunit: BVH74_01755.
* 2-Oxobutanoate => (S)-2-Aceto-2-hydroxybutanoate. Pyruvate + 2-Oxobutanoate <=> (S)-2-Aceto-2-hydroxybutanoate + CO2 (R08648, EC 2.2.1.6). Catalysed by acetolactate synthase I/II/III large subunit: BVH74_01755.
* 3-Methyl-2-oxobutanoic acid + Acetyl-CoA => alpha-Isopropylmalate. alpha-Isopropylmalate + CoA <=> Acetyl-CoA + 3-Methyl-2-oxobutanoic acid + H2O (R01213, EC 2.3.3.13). Catalysed by 2-isopropylmalate synthase: BVH74_08100.
* 3-Methyl-2-oxobutanoic acid <=> L-Valine. L-Valine + Pyruvate <=> 3-Methyl-2-oxobutanoic acid + L-Alanine (R01215, EC 2.6.1.66). Catalysed by alanine-synthesizing transaminase: BVH74_11520.

Name of this pathway: Valine, leucine and isoleucine biosynthesis - Halopseudomonas phragmitis
KEGG pathway ppha00290
Class: Metabolism > Amino acid metabolism

Modules complete in this genome
* Valine/isoleucine biosynthesis, pyruvate => valine / 2-oxobutanoate => isoleucine (M00019)
* Isoleucine biosynthesis, threonine => 2-oxobutanoate => isoleucine (M00570)
* Leucine biosynthesis, 2-oxoisovalerate => 2-oxoisocaproate (M00432)
